A KEGG organism pathway
Organism: Acinetobacter lwoffii (Prokaryotes > Bacteria > other Gammaproteobacteria > Acinetobacter)
The steps and any description are KEGG's general ones. This genome's genes are matched to them by orthology.

Interactions and regulation (reference wiring, genes placed by orthology):
Key: -> activation, -| inhibition, => induced expression, =| repressed expression, --- binding, -+- dissociation, ..> indirect effect, -/- lost interaction, ... state change.
FOB21_12635 [MMAB] -> Cob(II)alamin (binding/association)

Genes:
FOB21_12635: cob(I)yrinic acid a,c-diamide adenosyltransferase [K00798; EC 2.5.1.17]
metH (FOB21_14230): methionine synthase [K00548; EC 2.1.1.13]

This pathway is Cobalamin transport and metabolism - Acinetobacter lwoffii.
KEGG pathway alw04980
Class: Organismal Systems > Digestive system
